L-leucine biosynthesis in Kosakonia oryzendophytica

Class: Amino-acid biosynthesis. Proteins placed by automatic annotation (unreviewed entries).

Sub-pathway: L-leucine from 3-methyl-2-oxobutanoate
Step 1 of 4: 2-isopropylmalate synthase (EC 2.3.3.13). Genes: leuA (GA0061071_102477, A0A1C4A6R1), leuA (GA0061071_104315, A0A1C4BBQ6)
  3-methyl-2-oxobutanoate + acetyl-CoA + H2O = (2S)-2-isopropylmalate + CoA + H(+) [RHEA:21524]
Step 2 of 4: 3-isopropylmalate dehydratase (EC 4.2.1.33). Genes: leuD (GA0061071_102474, A0A1C4A6W9), leuC (GA0061071_102475, A0A1C4A704)
  (2R,3S)-3-isopropylmalate = (2S)-2-isopropylmalate [RHEA:32287]
Step 3 of 4: 3-isopropylmalate dehydrogenase (EC 1.1.1.85). Genes: leuB (GA0061071_102476, A0A1C4A6X0)
  (2R,3S)-3-isopropylmalate + NAD(+) = 4-methyl-2-oxopentanoate + CO2 + NADH [RHEA:32271]
Step 4 of 4: branched-chain-amino-acid transaminase (EC 2.6.1.42). Genes: ilvE (GA0061071_11776, A0A1C4E4Y7)
  L-valine + 2-oxoglutarate = 3-methyl-2-oxobutanoate + L-glutamate [RHEA:24813]
  L-isoleucine + 2-oxoglutarate = (S)-3-methyl-2-oxopentanoate + L-glutamate [RHEA:24801]
  L-leucine + 2-oxoglutarate = 4-methyl-2-oxopentanoate + L-glutamate [RHEA:18321]
